Organism: Massiliimalia timonensis. Proteins placed by automatic annotation (unreviewed entries).

Member: phenylacetate--CoA ligase (EC 6.2.1.30). Genes: H8702_05035 (A0A8J6PDI4), H8702_12735 (A0A8J6PH29)
  2-phenylacetate + ATP + CoA = phenylacetyl-CoA + AMP + diphosphate [RHEA:20956]

Pathway: phenylacetate degradation (aromatic compound metabolism) in Massiliimalia timonensis.
